Organism: Roseburia hominis A2-183. Proteins placed by automatic annotation (unreviewed entries).

Member: cysteine desulfurase (EC 2.8.1.7). Genes: iscS (RHOM_04610, G2T297)
  (sulfur carrier)-H + L-cysteine = (sulfur carrier)-SH + L-alanine [RHEA:43892]

Pathway: iron-sulfur cluster biosynthesis (cofactor biosynthesis) in Roseburia hominis A2-183.
